Lipoprotein biosynthesis (signal peptide cleavage) in Cereibacter azotoformans

Class: Protein modification. Proteins placed by automatic annotation (unreviewed entries).

Other members. Genes: lspA (C8J28_11222, A0A2T5K2T6)
